Novobiocin biosynthesis - Paenibacillus stellifer
KEGG pathway pste00401
Organism: Paenibacillus stellifer (Prokaryotes > Bacteria > Bacilli > Paenibacillus)
The steps and any description are KEGG's general ones. This genome's genes are matched to them by orthology.
Only part of this genome's gene assignments is listed here.
Class: Metabolism > Biosynthesis of other secondary metabolites

[Reactions]
L-Tyrosine <=> 3-(4-Hydroxyphenyl)pyruvate. L-Tyrosine + 2-Oxoglutarate <=> 3-(4-Hydroxyphenyl)pyruvate + L-Glutamate (R00734, EC 2.6.1.9). Catalysed by histidinol-phosphate aminotransferase: PSTEL_11200, PSTEL_13740, PSTEL_17440.
Prephenate => 3-(4-Hydroxyphenyl)pyruvate. Prephenate + NAD+ <=> 3-(4-Hydroxyphenyl)pyruvate + CO2 + NADH + H+ (R01728, EC 1.3.1.12). Catalysed by prephenate dehydrogenase: PSTEL_17435.
